A KEGG organism pathway
Organism: Alteromonas macleodii English Channel 673 (Prokaryotes > Bacteria > other Gammaproteobacteria > Alteromonas)
Derived from the reference map by orthology, which does not show that the pathway is active here.

Reaction sequence 1
Step 1: L-Glutamate => L-Glutamyl 5-phosphate. ATP + L-Glutamate <=> ADP + L-Glutamyl 5-phosphate (R00239, EC 2.7.2.11). Catalysed by glutamate 5-kinase: AMEC673_09065, AMEC673_19330.
Step 2: L-Glutamyl 5-phosphate => L-Glutamate 5-semialdehyde. L-Glutamate 5-semialdehyde + Orthophosphate + NADP+ <=> L-Glutamyl 5-phosphate + NADPH + H+ (R03313, EC 1.2.1.41). Catalysed by glutamate-5-semialdehyde dehydrogenase: AMEC673_09070.
Step 3: L-Glutamate 5-semialdehyde <=> (S)-1-Pyrroline-5-carboxylate. L-Glutamate 5-semialdehyde <=> (S)-1-Pyrroline-5-carboxylate + H2O (R03314). Non-enzymatic.
Step 4: (S)-1-Pyrroline-5-carboxylate <=> L-Proline. L-Proline + NADP+ <=> (S)-1-Pyrroline-5-carboxylate + NADPH + H+ (R01251, EC 1.5.1.2). Catalysed by pyrroline-5-carboxylate reductase: AMEC673_14700.

Reaction sequence 2
Step 1: L-Proline => (S)-1-Pyrroline-5-carboxylate. L-Proline + Quinone <=> (S)-1-Pyrroline-5-carboxylate + Hydroquinone (R01253, EC 1.5.5.2). Catalysed by RHH-type transcriptional regulator, proline utilization regulon repressor / proline dehydrogenase / delta 1-pyrroline-5-carboxylate dehydrogenase: AMEC673_02650.
Step 2: (S)-1-Pyrroline-5-carboxylate <=> L-Glutamate 5-semialdehyde. L-Glutamate 5-semialdehyde <=> (S)-1-Pyrroline-5-carboxylate + H2O (R03314). Non-enzymatic.
Step 3: L-Glutamate 5-semialdehyde => L-Glutamate. L-Glutamate 5-semialdehyde + NADP+ + H2O <=> L-Glutamate + NADPH + H+ (R13148, EC 1.2.1.88). Catalysed by RHH-type transcriptional regulator, proline utilization regulon repressor / proline dehydrogenase / delta 1-pyrroline-5-carboxylate dehydrogenase: AMEC673_02650.

Reaction sequence 3 (genes listed for only part of it)
Step 1: L-Arginine => N2-Succinyl-L-arginine. Succinyl-CoA + L-Arginine <=> CoA + N2-Succinyl-L-arginine (R00832, EC 2.3.1.109). Catalysed by arginine N-succinyltransferase: AMEC673_01710.
Step 2: N2-Succinyl-L-arginine => N2-Succinyl-L-ornithine. N2-Succinyl-L-arginine + 2 H2O <=> N2-Succinyl-L-ornithine + CO2 + 2 Ammonia (R04189, EC 3.5.3.23). Catalysed by succinylarginine dihydrolase: AMEC673_07870.
Step 3: N2-Succinyl-L-ornithine => N-Succinyl-L-glutamate 5-semialdehyde. Reaction R04217. No gene is listed for this step.
Step 4: N-Succinyl-L-glutamate 5-semialdehyde => N-Succinyl-L-glutamate. N-Succinyl-L-glutamate 5-semialdehyde + NAD+ + H2O <=> N-Succinyl-L-glutamate + NADH + H+ (R05049, EC 1.2.1.71). Catalysed by succinylglutamic semialdehyde dehydrogenase: AMEC673_01705.
Step 5: N-Succinyl-L-glutamate => L-Glutamate. N-Succinyl-L-glutamate + H2O <=> L-Glutamate + Succinate (R00411, EC 3.5.1.96). Catalysed by succinylglutamate desuccinylase: AMEC673_07045.

Further reactions
* L-Arginine => Agmatine. L-Arginine <=> Agmatine + CO2 (R00566, EC 4.1.1.19). Catalysed by arginine decarboxylase: AMEC673_18560.
* N4-Acetylaminobutanal => 4-Acetamidobutanoate. N4-Acetylaminobutanal + NAD+ + H2O <=> 4-Acetamidobutanoate + NADH + H+ (R05050, EC 1.2.1.3). Catalysed by aldehyde dehydrogenase (NAD+): AMEC673_02200.
* (S)-1-Pyrroline-5-carboxylate <=> L-Proline. L-Proline + NAD+ <=> (S)-1-Pyrroline-5-carboxylate + NADH + H+ (R01248, EC 1.5.1.2). Catalysed by pyrroline-5-carboxylate reductase: AMEC673_14700.
* 4-Guanidinobutanamide => 4-Guanidinobutanoate. 4-Guanidinobutanamide + H2O <=> 4-Guanidinobutanoate + Ammonia (R03180, EC 3.5.1.4). Catalysed by amidase: AMEC673_07315, AMEC673_18830.
* Agmatine => N-Carbamoylputrescine. Agmatine + H2O <=> N-Carbamoylputrescine + Ammonia (R01416, EC 3.5.3.12). Catalysed by agmatine deiminase: AMEC673_17795.
* 4-Aminobutyraldehyde => 4-Aminobutanoate. 4-Aminobutyraldehyde + NADP+ + H2O <=> 4-Aminobutanoate + NADPH + H+ (R01986, EC 1.2.1.3). Catalysed by aldehyde dehydrogenase (NAD+): AMEC673_02200.
* 4-Aminobutyraldehyde => 4-Aminobutanoate. 4-Aminobutyraldehyde + NAD+ + H2O <=> 4-Aminobutanoate + NADH + H+ (R02549, EC 1.2.1.3). Catalysed by aldehyde dehydrogenase (NAD+): AMEC673_02200.
* Putrescine => N-Acetylputrescine. Acetyl-CoA + Putrescine <=> CoA + N-Acetylputrescine (R01154, EC 2.3.1.57). Catalysed by diamine N-acetyltransferase: AMEC673_12075.
* Agmatine => N1-[(S)-3-amino-3-carboxypropyl]agmatine. N1-[(S)-3-amino-3-carboxypropyl]agmatine + NADP+ + H2O <=> Agmatine + L-Aspartate 4-semialdehyde + NADPH + H+ (R13291, EC 1.5.1.55). Catalysed by carboxyaminopropylagmatine dehydrogenase: AMEC673_14950.
* N1-[(S)-3-amino-3-carboxypropyl]agmatine => N1-(3-Aminopropyl)agmatine. N1-[(S)-3-amino-3-carboxypropyl]agmatine <=> N1-(3-Aminopropyl)agmatine + CO2 (R13284, EC 4.1.1.127). Catalysed by carboxyaminopropylagmatine decarboxylase: AMEC673_14955.
* L-Glutamate 5-semialdehyde => L-Glutamate. L-Glutamate 5-semialdehyde + NAD+ + H2O <=> L-Glutamate + NADH + H+ (R00245, EC 1.2.1.88). Catalysed by RHH-type transcriptional regulator, proline utilization regulon repressor / proline dehydrogenase / delta 1-pyrroline-5-carboxylate dehydrogenase: AMEC673_02650.
* (S)-1-Pyrroline-5-carboxylate => L-Glutamate. (S)-1-Pyrroline-5-carboxylate + NAD+ + 2 H2O <=> L-Glutamate + NADH + H+ (R00707, EC 1.2.1.88). Catalysed by RHH-type transcriptional regulator, proline utilization regulon repressor / proline dehydrogenase / delta 1-pyrroline-5-carboxylate dehydrogenase: AMEC673_02650.
* L-Proline => Hydroxyproline. L-Proline + 2-Oxoglutarate + Oxygen <=> Hydroxyproline + Succinate + CO2 (R01252, EC 1.14.11.2). Catalysed by prolyl 4-hydroxylase: AMEC673_03255, AMEC673_05270.
* L-1-Pyrroline-3-hydroxy-5-carboxylate => Hydroxyproline. Hydroxyproline + NAD+ <=> L-1-Pyrroline-3-hydroxy-5-carboxylate + NADH + H+ (R03291, EC 1.5.1.2). Catalysed by pyrroline-5-carboxylate reductase: AMEC673_14700.
* L-1-Pyrroline-3-hydroxy-5-carboxylate => Hydroxyproline. Hydroxyproline + NADP+ <=> L-1-Pyrroline-3-hydroxy-5-carboxylate + NADPH + H+ (R03293, EC 1.5.1.2). Catalysed by pyrroline-5-carboxylate reductase: AMEC673_14700.
* L-4-Hydroxyglutamate semialdehyde => L-erythro-4-Hydroxyglutamate. L-erythro-4-Hydroxyglutamate + NADH + H+ <=> L-4-Hydroxyglutamate semialdehyde + NAD+ + H2O (R05051, EC 1.2.1.88). Catalysed by RHH-type transcriptional regulator, proline utilization regulon repressor / proline dehydrogenase / delta 1-pyrroline-5-carboxylate dehydrogenase: AMEC673_02650.
* L-erythro-4-Hydroxyglutamate => (4R)-4-Hydroxy-2-oxoglutarate. L-erythro-4-Hydroxyglutamate + 2-Oxoglutarate <=> (4R)-4-Hydroxy-2-oxoglutarate + L-Glutamate (R05052, EC 2.6.1.1). Catalysed by aspartate aminotransferase: AMEC673_10830.
* L-erythro-4-Hydroxyglutamate => (4R)-4-Hydroxy-2-oxoglutarate. D-Aspartate + (4R)-4-Hydroxy-2-oxoglutarate <=> Oxaloacetate + L-erythro-4-Hydroxyglutamate (R05053, EC 2.6.1.21). Catalysed by D-alanine transaminase: AMEC673_10955.
* L-1-Pyrroline-3-hydroxy-5-carboxylate => L-erythro-4-Hydroxyglutamate. L-1-Pyrroline-3-hydroxy-5-carboxylate + NAD+ + 2 H2O <=> L-erythro-4-Hydroxyglutamate + NADH + H+ (R04444, EC 1.2.1.88). Catalysed by RHH-type transcriptional regulator, proline utilization regulon repressor / proline dehydrogenase / delta 1-pyrroline-5-carboxylate dehydrogenase: AMEC673_02650.
* L-1-Pyrroline-3-hydroxy-5-carboxylate => L-erythro-4-Hydroxyglutamate. L-1-Pyrroline-3-hydroxy-5-carboxylate + NADP+ + 2 H2O <=> L-erythro-4-Hydroxyglutamate + NADPH + H+ (R04445, EC 1.2.1.88). Catalysed by RHH-type transcriptional regulator, proline utilization regulon repressor / proline dehydrogenase / delta 1-pyrroline-5-carboxylate dehydrogenase: AMEC673_02650.
* Peptide => L-Proline. Peptide + H2O <=> L-Proline + Peptide (R00135, EC 3.4.11.5). Catalysed by proline iminopeptidase: AMEC673_17370.

Name of this pathway: Arginine and proline metabolism - Alteromonas macleodii English Channel 673
KEGG pathway amg00330
Class: Metabolism > Amino acid metabolism

Modules complete in this genome
* Proline biosynthesis, glutamate => proline (M00015)
* Proline degradation, proline => glutamate (M00970)
